Organism: Phytoactinopolyspora halotolerans. Proteins placed by automatic annotation (unreviewed entries).

Sub-pathway: sulfite from sulfate
Step 1 of 3: sulfate adenylyltransferase (EC 2.7.7.4). Genes: cysN (G1H10_05360, A0A6L9S6B5)
  sulfate + ATP + H(+) = adenosine 5'-phosphosulfate + diphosphate [RHEA:18133]
Step 2 of 3: adenylyl-sulfate kinase (EC 2.7.1.25). Genes: cysC (G1H10_05820, A0A6L9S5B2)
  adenosine 5'-phosphosulfate + ATP = 3'-phosphoadenylyl sulfate + ADP + H(+) [RHEA:24152]

Pathway: hydrogen sulfide biosynthesis (sulfur metabolism) in Phytoactinopolyspora halotolerans.
